Lysine biosynthesis - Blautia wexlerae
KEGG pathway bwx00300
Organism: Blautia wexlerae (Prokaryotes > Bacteria > Clostridia > Blautia)
Projected from a reference pathway through KEGG orthologs, so not all of it need apply to this organism.
Class: Metabolism > Amino acid metabolism

Lysine biosynthesis, DAP aminotransferase pathway, aspartate => lysine (module M00527, complete in this genome):
1) L-Aspartate => 4-Phospho-L-aspartate. ATP + L-Aspartate <=> ADP + 4-Phospho-L-aspartate (R00480, EC 2.7.2.4). Catalysed by aspartate kinase: NQ550_05815, NQ550_18130.
2) 4-Phospho-L-aspartate => L-Aspartate 4-semialdehyde. L-Aspartate 4-semialdehyde + Orthophosphate + NADP+ <=> 4-Phospho-L-aspartate + NADPH + H+ (R02291, EC 1.2.1.11). Catalysed by aspartate-semialdehyde dehydrogenase: asd (NQ550_06680).
3) L-Aspartate 4-semialdehyde => (2S,4S)-4-Hydroxy-2,3,4,5-tetrahydrodipicolinate. L-Aspartate 4-semialdehyde + Pyruvate <=> (2S,4S)-4-Hydroxy-2,3,4,5-tetrahydrodipicolinate + H2O (R10147, EC 4.3.3.7). Catalysed by 4-hydroxy-tetrahydrodipicolinate synthase: dapA (NQ550_18200).
4) (2S,4S)-4-Hydroxy-2,3,4,5-tetrahydrodipicolinate => 2,3,4,5-Tetrahydrodipicolinate. 2,3,4,5-Tetrahydrodipicolinate + NAD+ + H2O <=> (2S,4S)-4-Hydroxy-2,3,4,5-tetrahydrodipicolinate + NADH + H+ (R04198, EC 1.17.1.8). Catalysed by 4-hydroxy-tetrahydrodipicolinate reductase: dapB (NQ550_18195). Alternatively: 2,3,4,5-Tetrahydrodipicolinate + NADP+ + H2O <=> (2S,4S)-4-Hydroxy-2,3,4,5-tetrahydrodipicolinate + NADPH + H+ (R04199, EC 1.17.1.8). Catalysed by 4-hydroxy-tetrahydrodipicolinate reductase: dapB.
5) 2,3,4,5-Tetrahydrodipicolinate <=> LL-2,6-Diaminoheptanedioate. LL-2,6-Diaminoheptanedioate + 2-Oxoglutarate <=> 2,3,4,5-Tetrahydrodipicolinate + L-Glutamate + H2O (R07613, EC 2.6.1.83). Catalysed by LL-diaminopimelate aminotransferase: NQ550_06930.
6) LL-2,6-Diaminoheptanedioate <=> meso-2,6-Diaminoheptanedioate (R02735, EC 5.1.1.7). Catalysed by diaminopimelate epimerase: dapF (NQ550_17165), dapF (NQ550_18150).
7) meso-2,6-Diaminoheptanedioate => L-Lysine. meso-2,6-Diaminoheptanedioate <=> L-Lysine + CO2 (R00451, EC 4.1.1.20). Catalysed by diaminopimelate decarboxylase: NQ550_07445.

Lysine biosynthesis, succinyl-DAP pathway, aspartate => lysine (module M00016, partly present):
1) L-Aspartate => 4-Phospho-L-aspartate. Reaction R00480 (NQ550_05815, NQ550_18130), as in step 1 of module M00527.
2) 4-Phospho-L-aspartate => L-Aspartate 4-semialdehyde. Reaction R02291 (asd), as in step 2 of module M00527.
3) L-Aspartate 4-semialdehyde => (2S,4S)-4-Hydroxy-2,3,4,5-tetrahydrodipicolinate. Reaction R10147 (dapA), as in step 3 of module M00527.
4) (2S,4S)-4-Hydroxy-2,3,4,5-tetrahydrodipicolinate => 2,3,4,5-Tetrahydrodipicolinate. Reaction R04198 (dapB), as in step 4 of module M00527. Alternatively: Reaction R04199 (dapB), as in step 4 of module M00527.
5) 2,3,4,5-Tetrahydrodipicolinate => N-Succinyl-2-L-amino-6-oxoheptanedioate. Reaction R04365. No gene is listed for this step.
6) N-Succinyl-2-L-amino-6-oxoheptanedioate <=> N-Succinyl-LL-2,6-diaminoheptanedioate. N-Succinyl-LL-2,6-diaminoheptanedioate + 2-Oxoglutarate <=> N-Succinyl-2-L-amino-6-oxoheptanedioate + L-Glutamate (R04475, EC 2.6.1.17). Catalysed by acetylornithine/N-succinyldiaminopimelate aminotransferase: NQ550_02405.
7) N-Succinyl-LL-2,6-diaminoheptanedioate => LL-2,6-Diaminoheptanedioate. N-Succinyl-LL-2,6-diaminoheptanedioate + H2O <=> Succinate + LL-2,6-Diaminoheptanedioate (R02734, EC 3.5.1.18). Catalysed by succinyl-diaminopimelate desuccinylase: NQ550_02960.
8) LL-2,6-Diaminoheptanedioate <=> meso-2,6-Diaminoheptanedioate. Reaction R02735 (dapF), as in step 6 of module M00527.
9) meso-2,6-Diaminoheptanedioate => L-Lysine. Reaction R00451 (NQ550_07445), as in step 7 of module M00527.

Further reactions:
  L-2-Amino-6-oxoheptanedioate <=> meso-2,6-Diaminoheptanedioate. meso-2,6-Diaminoheptanedioate + NADP+ + H2O <=> L-2-Amino-6-oxoheptanedioate + Ammonia + NADPH + H+ (R02755, EC 1.4.1.16). Catalysed by diaminopimelate dehydrogenase: NQ550_05455.
  meso-2,6-Diaminoheptanedioate => UDP-N-acetylmuramoyl-L-alanyl-gamma-D-glutamyl-meso-2,6-diaminopimelate. ATP + UDP-N-acetylmuramoyl-L-alanyl-D-glutamate + meso-2,6-Diaminoheptanedioate <=> ADP + Orthophosphate + UDP-N-acetylmuramoyl-L-alanyl-gamma-D-glutamyl-meso-2,6-diaminopimelate (R02788, EC 6.3.2.13). Catalysed by UDP-N-acetylmuramoyl-L-alanyl-D-glutamate--2,6-diaminopimelate ligase: NQ550_17105.
  UDP-N-acetylmuramoyl-L-alanyl-gamma-D-glutamyl-meso-2,6-diaminopimelate => UDP-N-acetylmuramoyl-L-alanyl-D-glutamyl-6-carboxy-L-lysyl-D-alanyl-D-alanine. ATP + UDP-N-acetylmuramoyl-L-alanyl-gamma-D-glutamyl-meso-2,6-diaminopimelate + D-Alanyl-D-alanine <=> ADP + Orthophosphate + UDP-N-acetylmuramoyl-L-alanyl-D-glutamyl-6-carboxy-L-lysyl-D-alanyl-D-alanine (R04617, EC 6.3.2.10). Catalysed by UDP-N-acetylmuramoyl-tripeptide--D-alanyl-D-alanine ligase: NQ550_18370.
  L-Homoserine <=> L-Aspartate 4-semialdehyde. L-Homoserine + NAD+ <=> L-Aspartate 4-semialdehyde + NADH + H+ (R01773, EC 1.1.1.3). Catalysed by homoserine dehydrogenase: NQ550_14105, NQ550_18135.
  L-Homoserine <=> L-Aspartate 4-semialdehyde. L-Homoserine + NADP+ <=> L-Aspartate 4-semialdehyde + NADPH + H+ (R01775, EC 1.1.1.3). Catalysed by homoserine dehydrogenase: NQ550_14105, NQ550_18135.

Modules complete in this genome:
  Lysine biosynthesis, DAP dehydrogenase pathway, aspartate => lysine (M00526)
  Lysine biosynthesis, DAP aminotransferase pathway, aspartate => lysine (M00527)
